Pathway: Biotin metabolism - Luteitalea pratensis
KEGG pathway abac00780
Organism: Luteitalea pratensis (Prokaryotes > Bacteria > Acidobacteriota > Luteitalea)
The steps and any description are KEGG's general ones. This genome's genes are matched to them by orthology.
Class: Metabolism > Metabolism of cofactors and vitamins

[Pimeloyl-ACP biosynthesis, BioC-BioH pathway, malonyl-ACP => pimeloyl-ACP (module M00572, partly present)]
Step 1: Malonyl-[acyl-carrier protein] => Malonyl-[acp] methyl ester. Reaction R09543. No gene is listed for this step.
Step 2: Malonyl-[acp] methyl ester => 3-Ketoglutaryl-[acp] methyl ester. Malonyl-[acp] methyl ester + Malonyl-[acyl-carrier protein] <=> 3-Ketoglutaryl-[acp] methyl ester + CO2 + Acyl-carrier protein (R10115, EC 2.3.1.179, 2.3.1.41). Catalysed by 3-oxoacyl-[acyl-carrier-protein] synthase I: fabB (LuPra_01314); 3-oxoacyl-[acyl-carrier-protein] synthase II: fabF_1 (LuPra_03029), fabF_2 (LuPra_04424), fabF_3 (LuPra_05569), fabF_4 (LuPra_05574).
Step 3: 3-Ketoglutaryl-[acp] methyl ester => 3-Hydroxyglutaryl-[acp] methyl ester. 3-Ketoglutaryl-[acp] methyl ester + NADPH + H+ <=> 3-Hydroxyglutaryl-[acp] methyl ester + NADP+ (R10116, EC 1.1.1.100). Catalysed by 3-oxoacyl-[acyl-carrier protein] reductase: fabG_3 (LuPra_00446), fabG_5 (LuPra_01907), fabG_6 (LuPra_02530), actIII (LuPra_04331), fabG_8 (LuPra_04426), fabG_9 (LuPra_05573), fabG_10 (LuPra_05965).
Step 4: 3-Hydroxyglutaryl-[acp] methyl ester => Enoylglutaryl-[acp] methyl ester. 3-Hydroxyglutaryl-[acp] methyl ester <=> Enoylglutaryl-[acp] methyl ester + H2O (R10117, EC 4.2.1.59). Catalysed by 3-hydroxyacyl-[acyl-carrier-protein] dehydratase: fabZ_1 (LuPra_05584), fabZ_2 (LuPra_06287).
Step 5: Enoylglutaryl-[acp] methyl ester => Glutaryl-[acp] methyl ester. Enoylglutaryl-[acp] methyl ester + NADPH + H+ <=> Glutaryl-[acp] methyl ester + NADP+ (R10118, EC 1.3.1.10). Catalysed by enoyl-[acyl-carrier protein] reductase I: fabI (LuPra_00736).
Step 6: Glutaryl-[acp] methyl ester => 3-Ketopimeloyl-[acp] methyl ester. Glutaryl-[acp] methyl ester + Malonyl-[acyl-carrier protein] <=> 3-Ketopimeloyl-[acp] methyl ester + CO2 + Acyl-carrier protein (R10119, EC 2.3.1.179, 2.3.1.41). Catalysed by 3-oxoacyl-[acyl-carrier-protein] synthase I: fabB; 3-oxoacyl-[acyl-carrier-protein] synthase II: fabF_1, fabF_2, fabF_3, fabF_4.
Step 7: 3-Ketopimeloyl-[acp] methyl ester => 3-Hydroxypimeloyl-[acp] methyl ester. 3-Ketopimeloyl-[acp] methyl ester + NADPH + H+ <=> 3-Hydroxypimeloyl-[acp] methyl ester + NADP+ (R10120, EC 1.1.1.100). Catalysed by 3-oxoacyl-[acyl-carrier protein] reductase: fabG_3, fabG_5, fabG_6, actIII, fabG_8, fabG_9, fabG_10.
Step 8: 3-Hydroxypimeloyl-[acp] methyl ester => Enoylpimeloyl-[acp] methyl ester. 3-Hydroxypimeloyl-[acp] methyl ester <=> Enoylpimeloyl-[acp] methyl ester + H2O (R10121, EC 4.2.1.59). Catalysed by 3-hydroxyacyl-[acyl-carrier-protein] dehydratase: fabZ_1, fabZ_2.
Step 9: Enoylpimeloyl-[acp] methyl ester => Pimeloyl-[acyl-carrier protein] methyl ester. Enoylpimeloyl-[acp] methyl ester + NADPH + H+ <=> Pimeloyl-[acyl-carrier protein] methyl ester + NADP+ (R10122, EC 1.3.1.10). Catalysed by enoyl-[acyl-carrier protein] reductase I: fabI.
Step 10: Pimeloyl-[acyl-carrier protein] methyl ester => Pimeloyl-[acyl-carrier protein]. Reaction R09725. No gene is listed for this step.

[Further reactions]
* Biotin => Biotinyl-5'-AMP. ATP + Biotin <=> Diphosphate + Biotinyl-5'-AMP (R01074, EC 6.3.4.15). Catalysed by BirA family transcriptional regulator, biotin operon repressor / biotin---[acetyl-CoA-carboxylase] ligase: birA (LuPra_04489).
* Biotinyl-5'-AMP => Holo-[carboxylase]. Biotinyl-5'-AMP + Apo-[carboxylase] <=> AMP + Holo-[carboxylase] (R05145, EC 6.3.4.15). Catalysed by BirA family transcriptional regulator, biotin operon repressor / biotin---[acetyl-CoA-carboxylase] ligase: birA.
